Hydrogen sulfide biosynthesis in Vibrio inusitatus NBRC 102082

Class: Sulfur metabolism. Proteins placed by automatic annotation (unreviewed entries).

Sub-pathway: sulfite from sulfate
Step 1 of 3: sulfate adenylyltransferase (EC 2.7.7.4). Genes: cysD (VIN01S_31740, A0A4Y3I058), cysN (VIN01S_31760, A0A4Y3I0I2)
  sulfate + ATP + H(+) = adenosine 5'-phosphosulfate + diphosphate [RHEA:18133]
Step 2 of 3: adenylyl-sulfate kinase (EC 2.7.1.25). Genes: cysC (VIN01S_36260, A0A4Y3I1W9)
  adenosine 5'-phosphosulfate + ATP = 3'-phosphoadenylyl sulfate + ADP + H(+) [RHEA:24152]
Step 3 of 3: phosphoadenylyl-sulfate reductase (thioredoxin) (EC 1.8.4.8). Genes: cysH (VIN01S_36830, A0A4Y3I0A9)
  [thioredoxin]-disulfide + sulfite + adenosine 3',5'-bisphosphate + 2 H(+) = [thioredoxin]-dithiol + 3'-phosphoadenylyl sulfate [RHEA:11724]

Sub-pathway: hydrogen sulfide from sulfite (NADPH route)
Step 1 of 1: assimilatory sulfite reductase (NADPH) (EC 1.8.1.2). Genes: cysJ (VIN01S_36810, A0A4Y3I0C6), cysI (VIN01S_36820, A0A4Y3I0Z7)
  hydrogen sulfide + 3 NADP(+) + 3 H2O = sulfite + 3 NADPH + 4 H(+) [RHEA:13801]
